FAD biosynthesis in Mycoplasmopsis citelli

Class: Cofactor biosynthesis. Proteins placed by automatic annotation (unreviewed entries).

Sub-pathway: FAD from FMN
Step 1 of 1: FAD synthase (EC 2.7.7.2). Genes: ribF (NCTC10181_00877, A0A449B340)
  FMN + ATP + H(+) = FAD + diphosphate [RHEA:17237]
